Organism: Danio rerio

Inferred computationally, by protein orthology, from the curated human pathway; names of forms and residue numbers follow that pathway's proteins.

Steps (the source gives no order):

Step 1. Dephosphorylation of p-STAT1 dimer by nuclear isoform of TCPTP
H2O + p-STAT1 homodimer → 2 stat1a(1-750) + 4 Pi
Compartment: nucleoplasm
Catalyst: PTPN2-1 (ptpn2b), protein tyrosine phosphatase activity (EC 3.1.3.48)
Where:
  p-STAT1 homodimer = complex of 2 phospho-stat1a(1-750) {O4'-phospho-L-tyrosine at 701, O-phospho-L-serine at 727}
PMID: 12138178, 11909529
Follows, from another pathway: Translocation of STAT1 dimer to nucleus

Step 2. SOCS-1 and SOCS-3 binds to p-JAK2
IFNG:IFNGR1:JAK1:IFNGR2:p-JAK2 [plasma membrane] + SOCS-1 and SOCS-3 [cytosol] → IFNG:IFNGR1:JAK1:IFNGR2:p-JAK2:SOCS-1/-3 [plasma membrane]
Where:
  IFNG:IFNGR1:JAK1:IFNGR2:p-JAK2 = complex of IFNGR complex with p-JAK2, IFNG dimer
  IFNGR complex with p-JAK2 = complex of 2 IFNGR1:JAK1, 2 IFNGR2:p-JAK2
  IFNGR1:JAK1 = complex of JAK1, Homologues of IFNGR1
  Homologues of IFNGR1 = any of crfb1(18-489), ifngr2(18-489), il10ra(18-489), ifngr1l(18-489), ifnlr1(18-489), crfb16 (il20rb)(18-489), IFNGR1, il22ra2(18-489), crfb12(18-489)
  IFNGR2:p-JAK2 = complex of crfb4(22-337), p-Y1007-JAK2 (jak2b)
  p-Y1007-JAK2 (jak2b): with O4'-phospho-L-tyrosine at 1007
  IFNG dimer = complex of 2 ifng1
  SOCS-1 and SOCS-3 = any of socs1a, socs3b
  IFNG:IFNGR1:JAK1:IFNGR2:p-JAK2:SOCS-1/-3 = complex of IFNG:IFNGR1:JAK1:IFNGR2:p-JAK2, SOCS-1 and SOCS-3
PMID: 10421843, 10064597
Follows, from another pathway: Phosphorylation of JAK2

Step 3. PIAS1 binds p-STAT1 dimer
PIAS1 + p-STAT1 homodimer + SUMO1 → p-STAT1 dimer:PIAS:SUMO1
Compartment: nucleoplasm
Where:
  p-STAT1 dimer:PIAS:SUMO1 = complex of PIAS1, p-STAT1 homodimer, SUMO1
PMID: 18031232, 10805787, 12855578
Follows, from another pathway: Translocation of STAT1 dimer to nucleus

Genes (19): A0A8M9PST5, crfb1, crfb12, crfb4, ifng1, ifngr1, ifngr1l, ifngr2, ifnlr1, il10ra, il20rb, il22ra2, jak1, jak2b, ptpn2b, socs1a, socs3b, stat1a, sumo1

Name of the pathway: Regulation of IFNG signaling
Reactome R-DRE-877312; GO: regulation of type II interferon-mediated signaling pathway (GO:0060334)

Part of: Interferon gamma signaling

PMID: 18031232, 12645661, 10526574